MapMan bin: Photosynthesis > photophosphorylation > photosystem II > repair and reassembly cycle > assembly factor (LQY1)
Species: Panicum hallii
Database: MapMan bin assignment (PLAZA 5.0)
Identifier: 1.1.1.4.9
Parent bin: Photosynthesis > photophosphorylation > photosystem II > repair and reassembly cycle

Genes assigned to this bin (1):
- Pahal.1G011800
